Organism: Hymenobacter chitinivorans DSM 11115. Proteins placed by automatic annotation (unreviewed entries).

Sub-pathway: D-fructose 6-phosphate from N-acetylneuraminate
Step 5 of 5: glucosamine-6-phosphate deaminase (EC 3.5.99.6). Genes: nagB (CLV45_2002, A0A2M9BRK1)
  alpha-D-glucosamine 6-phosphate + H2O = beta-D-fructose 6-phosphate + NH4(+) [RHEA:12172]

Pathway: N-acetylneuraminate degradation (amino-sugar metabolism) in Hymenobacter chitinivorans DSM 11115.
